GMP biosynthesis in Geodermatophilus saharensis

Class: Purine metabolism. Proteins placed by automatic annotation (unreviewed entries).

Sub-pathway: GMP from XMP (L-Gln route)
Step 1 of 1: GMP synthase (glutamine-hydrolyzing) (EC 6.3.5.2). Genes: guaA (SAMN04488107_0329, A0A238ZUN8)
  XMP + L-glutamine + ATP + H2O = GMP + L-glutamate + AMP + diphosphate + 2 H(+) [RHEA:11680]
